Organism: Tripterygium wilfordii
Source: MapMan bin assignment (PLAZA 5.0)

Genes assigned to this bin (2):
- TWI39G0959
- TWI38G1047

MapMan bin: Cell cycle organisation > DNA replication > preinitiation > DNA topoisomerase (TOP1)
Identifier: 13.2.1.5
Parent bin: Cell cycle organisation > DNA replication > preinitiation
